One subsystem of modelc (27410/27410-2020-group-project-group-7_vibrio-natriegens), a genome-scale metabolic model of Vibrio natriegens NBRC 15636 = ATCC 14048 = DSM 759: 151 reactions and 22 genes.
The model file names no subsystems; reactions are grouped by the subsystem or pathway that their identifiers have in BiGG, VMH, KEGG or MetaCyc, so a group may be only a fragment of its pathway.

reaction | equation | compartment | EC | gene rule | PMID
Acyl-(acyl carrier protein):phosphate acyltransferase (C12:0) | Dodecanoyl-ACP (n-C12:0ACP) + H+ + Phosphate → Acyl carrier protein + Dodecanoly-phosphate (n-C12:0) | cytosol | - | WP_020335644.1 or (WP_004406112.1 and WP_020335644.1) | -
Acyl-phosphate:glycerol-3-phosphate acyltransferase (C12:0) | Dodecanoly-phosphate (n-C12:0) + Glycerol 3-phosphate → 1-dodecanoyl-sn-glycerol 3-phosphate + H+ + Phosphate | cytosol | - | WP_020335866.1 | -
1-tetradecanoyl-sn-glycerol 3-phosphate O-acyltransferase (n-C12:0) | 1-dodecanoyl-sn-glycerol 3-phosphate + Dodecanoyl-ACP (n-C12:0ACP) → Acyl carrier protein + 1,2-didodecanoyl-sn-glycerol 3-phosphate | cytosol | 2.3.1.51 | WP_014233066.1 | -
CDP-diacylglycerol synthetase (n-C12:0) | CTP + H+ + 1,2-didodecanoyl-sn-glycerol 3-phosphate → CDP-1,2-didodecanoylglycerol + Diphosphate | cytosol | 2.7.7.41 | WP_024373059.1 | -
Phosphatidylglycerol synthase (n-C12:0) | CDP-1,2-didodecanoylglycerol + Glycerol 3-phosphate → CMP + H+ + Phosphatidylglycerophosphate (didodecanoyl, n-C12:0) | cytosol | 2.7.8.5 | WP_014232394.1 | -
Phosphatidylglycerol phosphate phosphatase (n-C14:0) | H2O + Phosphatidylglycerophosphate (didodecanoyl, n-C12:0) → Phosphatidylglycerol (didodecanoyl, n-C12:0) + Phosphate | cytosol | 3.1.3.27 | WP_020333702.1 or WP_024372613.1 | -
Phosphatidylserine syntase (n-C12:0) | CDP-1,2-didodecanoylglycerol + L-Serine → CMP + H+ + Phosphatidylserine (didodecanoyl, n-C12:0) | cytosol | 2.7.8.8 | WP_020334021.1 | -
Phosphatidylserine decarboxylase (n-C12:0) | H+ + Phosphatidylserine (didodecanoyl, n-C12:0) → CO2 + Phosphatidylethanolamine (didodecanoyl, n-C12:0) | cytosol | 4.1.1.65 | WP_020336190.1 | -
Phosphatidate phosphatase (n-C12:0) | H2O + 1,2-didodecanoyl-sn-glycerol 3-phosphate → 1,2-Diacyl-sn-glycerol (didodecanoyl, n-C12:0) + Phosphate | cytosol | - | WP_024372613.1 | -
Diacylglycerol kinase (n-C12:0) | 1,2-Diacyl-sn-glycerol (didodecanoyl, n-C12:0) + ATP → ADP + H+ + 1,2-didodecanoyl-sn-glycerol 3-phosphate | cytosol | - | WP_014230592.1 | -
Acylphosphatase (C12:0) | Dodecanoly-phosphate (n-C12:0) + H2O → Dodecanoate (n-C12:0) + 2 H+ + Phosphate | cytosol | - | WP_014231913.1 | -
Acyl-(acyl carrier protein):phosphate acyltransferase (C14:0) | H+ + Myristoyl-ACP (n-C14:0ACP) + Phosphate → Acyl carrier protein + Tetradecanoyl-phosphate (n-C14:0) | cytosol | - | WP_020335644.1 or (WP_004406112.1 and WP_020335644.1) | -
Acyl-phosphate:glycerol-3-phosphate acyltransferase (C14:0) | Glycerol 3-phosphate + Tetradecanoyl-phosphate (n-C14:0) → 1-tetradecanoyl-sn-glycerol 3-phosphate + H+ + Phosphate | cytosol | - | WP_020335866.1 | -
1-tetradecanoyl-sn-glycerol 3-phosphate O-acyltransferase (n-C14:0) | 1-tetradecanoyl-sn-glycerol 3-phosphate + Myristoyl-ACP (n-C14:0ACP) → Acyl carrier protein + 1,2-ditetradecanoyl-sn-glycerol 3-phosphate | cytosol | 2.3.1.51 | WP_014233066.1 | -
CDP-diacylglycerol synthetase (n-C14:0) | CTP + H+ + 1,2-ditetradecanoyl-sn-glycerol 3-phosphate → CDP-1,2-ditetradecanoylglycerol + Diphosphate | cytosol | 2.7.7.41 | WP_024373059.1 | -
Phosphatidylglycerol synthase (n-C14:0) | CDP-1,2-ditetradecanoylglycerol + Glycerol 3-phosphate → CMP + H+ + Phosphatidylglycerophosphate (ditetradecanoyl, n-C14:0) | cytosol | - | WP_014232394.1 | -
Phosphatidylglycerol phosphate phosphatase (n-C14:0) | H2O + Phosphatidylglycerophosphate (ditetradecanoyl, n-C14:0) → Phosphatidylglycerol (ditetradecanoyl, n-C14:0) + Phosphate | cytosol | - | WP_020333702.1 or WP_024372613.1 | -
Phosphatidylserine syntase (n-C14:0) | CDP-1,2-ditetradecanoylglycerol + L-Serine → CMP + H+ + Phosphatidylserine (ditetradecanoyl, n-C14:0) | cytosol | - | WP_020334021.1 | -
Phosphatidylserine decarboxylase (n-C14:0) | H+ + Phosphatidylserine (ditetradecanoyl, n-C14:0) → CO2 + Phosphatidylethanolamine (ditetradecanoyl, n-C14:0) | cytosol | - | WP_020336190.1 | -
Phosphatidate phosphatase (n-C14:0) | H2O + 1,2-ditetradecanoyl-sn-glycerol 3-phosphate → 1,2-Diacyl-sn-glycerol (ditetradecanoyl, n-C14:0) + Phosphate | cytosol | - | WP_024372613.1 | -
Diacylglycerol kinase (n-C14:0) | 1,2-Diacyl-sn-glycerol (ditetradecanoyl, n-C14:0) + ATP → ADP + H+ + 1,2-ditetradecanoyl-sn-glycerol 3-phosphate | cytosol | - | WP_014230592.1 | -
Acylphosphatase (C14:0) | H2O + Tetradecanoyl-phosphate (n-C14:0) → 2 H+ + Phosphate + Tetradecanoate (n-C14:0) | cytosol | - | WP_014231913.1 | -
Acyl-(acyl carrier protein):phosphate acyltransferase (C14:1) | H+ + Phosphate + Cis-tetradec-7-enoyl-[acyl-carrier protein] (n-C14:1) → Acyl carrier protein + Tetradecanoyl-phosphate (n-C14:1) | cytosol | - | WP_020335644.1 or (WP_004406112.1 and WP_020335644.1) | -
Acyl-phosphate:glycerol-3-phosphate acyltransferase (C14:1) | Glycerol 3-phosphate + Tetradecanoyl-phosphate (n-C14:1) → 1-tetradec-7-enoyl-sn-glycerol 3-phosphate + H+ + Phosphate | cytosol | - | WP_020335866.1 | -
1-tetradec-7-enoyl-sn-glycerol 3-phosphate O-acyltransferase (n-C14:1) | 1-tetradec-7-enoyl-sn-glycerol 3-phosphate + Cis-tetradec-7-enoyl-[acyl-carrier protein] (n-C14:1) → Acyl carrier protein + 1,2-ditetradec-7-enoyl-sn-glycerol 3-phosphate | cytosol | 2.3.1.51 | WP_014233066.1 | -
CDP-diacylglycerol synthetase (n-C14:1) | CTP + H+ + 1,2-ditetradec-7-enoyl-sn-glycerol 3-phosphate → CDP-1,2-ditetradec-7-enoylglycerol + Diphosphate | cytosol | 2.7.7.41 | WP_024373059.1 | -
Phosphatidylglycerol synthase (n-C14:1) | CDP-1,2-ditetradec-7-enoylglycerol + Glycerol 3-phosphate → CMP + H+ + Phosphatidylglycerophosphate (ditetradec-7-enoyl, n-C14:1) | cytosol | - | WP_014232394.1 | -
Phosphatidylglycerol phosphate phosphatase (n-C14:1) | H2O + Phosphatidylglycerophosphate (ditetradec-7-enoyl, n-C14:1) → Phosphatidylglycerol (ditetradec-7-enoyl, n-C14:1) + Phosphate | cytosol | - | WP_020333702.1 or WP_024372613.1 | -
Phosphatidylserine syntase (n-C14:1) | CDP-1,2-ditetradec-7-enoylglycerol + L-Serine → CMP + H+ + Phosphatidylserine (ditetradec-7-enoyl, n-C14:1) | cytosol | - | WP_020334021.1 | -
Phosphatidylserine decarboxylase (n-C14:1) | H+ + Phosphatidylserine (ditetradec-7-enoyl, n-C14:1) → CO2 + Phosphatidylethanolamine (ditetradec-7-enoyl, n-C14:1) | cytosol | - | WP_020336190.1 | -
Phosphatidate phosphatase (n-C14:1) | H2O + 1,2-ditetradec-7-enoyl-sn-glycerol 3-phosphate → 1,2-Diacyl-sn-glycerol (ditetradec-7-enoyl, n-C14:1) + Phosphate | cytosol | - | WP_024372613.1 | -
Diacylglycerol kinase (n-C14:1) | 1,2-Diacyl-sn-glycerol (ditetradec-7-enoyl, n-C14:1) + ATP → ADP + H+ + 1,2-ditetradec-7-enoyl-sn-glycerol 3-phosphate | cytosol | - | WP_014230592.1 | -
Acylphosphatase (C14:1) | H2O + Tetradecanoyl-phosphate (n-C14:1) → 2 H+ + Phosphate + Tetradecenoate (n-C14:1) | cytosol | - | WP_014231913.1 | -
Acyl-(acyl carrier protein):phosphate acyltransferase (C16:0) | H+ + Palmitoyl-ACP (n-C16:0ACP) + Phosphate → Acyl carrier protein + Hexadecanoyl-phosphate (n-C16:0) | cytosol | - | WP_020335644.1 or (WP_004406112.1 and WP_020335644.1) | -
Acyl-phosphate:glycerol-3-phosphate acyltransferase (C16:0) | Glycerol 3-phosphate + Hexadecanoyl-phosphate (n-C16:0) → 1-hexadecanoyl-sn-glycerol 3-phosphate + H+ + Phosphate | cytosol | - | WP_020335866.1 | -
1-hexadecanoyl-sn-glycerol 3-phosphate O-acyltransferase (n-C16:0) | 1-hexadecanoyl-sn-glycerol 3-phosphate + Palmitoyl-ACP (n-C16:0ACP) → Acyl carrier protein + 1,2-dihexadecanoyl-sn-glycerol 3-phosphate | cytosol | 2.3.1.51 | WP_014233066.1 | -
CDP-diacylglycerol synthetase (n-C16:0) | CTP + H+ + 1,2-dihexadecanoyl-sn-glycerol 3-phosphate → CDP-1,2-dihexadecanoylglycerol + Diphosphate | cytosol | 2.7.7.41 | WP_024373059.1 | -
Phosphatidylglycerol synthase (n-C16:0) | CDP-1,2-dihexadecanoylglycerol + Glycerol 3-phosphate → CMP + H+ + Phosphatidylglycerophosphate (dihexadecanoyl, n-C16:0) | cytosol | 2.7.8.5 | WP_014232394.1 | -
Phosphatidylglycerol phosphate phosphatase (n-C16:0) | H2O + Phosphatidylglycerophosphate (dihexadecanoyl, n-C16:0) → Phosphatidylglycerol (dihexadecanoyl, n-C16:0) + Phosphate | cytosol | 3.1.3.27 | WP_020333702.1 or WP_024372613.1 | -
Phosphatidylserine syntase (n-C16:0) | CDP-1,2-dihexadecanoylglycerol + L-Serine → CMP + H+ + Phosphatidylserine (dihexadecanoyl, n-C16:0) | cytosol | 2.7.8.8 | WP_020334021.1 | -
Phosphatidylserine decarboxylase (n-C16:0) | H+ + Phosphatidylserine (dihexadecanoyl, n-C16:0) → CO2 + Phosphatidylethanolamine (dihexadecanoyl, n-C16:0) | cytosol | 4.1.1.65 | WP_020336190.1 | -
Phosphatidate phosphatase (n-C16:0) | H2O + 1,2-dihexadecanoyl-sn-glycerol 3-phosphate → 1,2-Diacyl-sn-glycerol (dihexadecanoyl, n-C16:0) + Phosphate | cytosol | 3.1.3.4 | WP_024372613.1 | -
Diacylglycerol kinase (n-C16:0) | 1,2-Diacyl-sn-glycerol (dihexadecanoyl, n-C16:0) + ATP → ADP + H+ + 1,2-dihexadecanoyl-sn-glycerol 3-phosphate | cytosol | 2.7.1.107 | WP_014230592.1 | -
Acylphosphatase (C16:0) | H2O + Hexadecanoyl-phosphate (n-C16:0) → 2 H+ + Hexadecanoate (n-C16:0) + Phosphate | cytosol | - | WP_014231913.1 | -
2-acyl-glycerophospho-ethanolamine acyltransferase (n-C16:0) | 2-Acyl-sn-glycero-3-phosphoethanolamine (n-C16:0) + ATP + Hexadecanoate (n-C16:0) → AMP + Phosphatidylethanolamine (dihexadecanoyl, n-C16:0) + Diphosphate | cytosol | 2.3.1.40 | WP_020336159.1 | -
Acyl-(acyl carrier protein):phosphate acyltransferase (C16:1) | H+ + Cis-hexadec-9-enoyl-[acyl-carrier protein] (n-C16:1) + Phosphate → Acyl carrier protein + Hexadecanoyl-phosphate (n-C16:1) | cytosol | - | WP_020335644.1 or (WP_004406112.1 and WP_020335644.1) | -
Acyl-phosphate:glycerol-3-phosphate acyltransferase (C16:1) | Glycerol 3-phosphate + Hexadecanoyl-phosphate (n-C16:1) → 1-hexadec-9-enoyl-sn-glycerol 3-phosphate + H+ + Phosphate | cytosol | - | WP_020335866.1 | -
1-hexadec-7-enoyl-sn-glycerol 3-phosphate O-acyltransferase (n-C16:1) | 1-hexadec-9-enoyl-sn-glycerol 3-phosphate + Cis-hexadec-9-enoyl-[acyl-carrier protein] (n-C16:1) → Acyl carrier protein + 1,2-dihexadec-9-enoyl-sn-glycerol 3-phosphate | cytosol | 2.3.1.51 | WP_014233066.1 | -
CDP-diacylglycerol synthetase (n-C16:1) | CTP + H+ + 1,2-dihexadec-9-enoyl-sn-glycerol 3-phosphate → CDP-1,2-dihexadec-9-enoylglycerol + Diphosphate | cytosol | 2.7.7.41 | WP_024373059.1 | -
Phosphatidylglycerol synthase (n-C16:1) | CDP-1,2-dihexadec-9-enoylglycerol + Glycerol 3-phosphate → CMP + H+ + Phosphatidylglycerophosphate (dihexadec-9-enoyl, n-C16:1) | cytosol | 2.7.8.5 | WP_014232394.1 | -
Phosphatidylglycerol phosphate phosphatase (n-C16:1) | H2O + Phosphatidylglycerophosphate (dihexadec-9-enoyl, n-C16:1) → Phosphatidylglycerol (dihexadec-9-enoyl, n-C16:1) + Phosphate | cytosol | 3.1.3.27 | WP_020333702.1 or WP_024372613.1 | -
Phosphatidylserine syntase (n-C16:1) | CDP-1,2-dihexadec-9-enoylglycerol + L-Serine → CMP + H+ + Phosphatidylserine (dihexadec-9-enoyl, n-C16:1) | cytosol | 2.7.8.8 | WP_020334021.1 | -
Phosphatidylserine decarboxylase (n-C16:1) | H+ + Phosphatidylserine (dihexadec-9-enoyl, n-C16:1) → CO2 + Phosphatidylethanolamine (dihexadec-9enoyl, n-C16:1) | cytosol | 4.1.1.65 | WP_020336190.1 | -
Phosphatidate phosphatase (n-C16:1) | H2O + 1,2-dihexadec-9-enoyl-sn-glycerol 3-phosphate → 1,2-Diacyl-sn-glycerol (dihexadec-9-enoyl, n-C16:1) + Phosphate | cytosol | - | WP_024372613.1 | -
Diacylglycerol kinase (n-C16:1) | 1,2-Diacyl-sn-glycerol (dihexadec-9-enoyl, n-C16:1) + ATP → ADP + H+ + 1,2-dihexadec-9-enoyl-sn-glycerol 3-phosphate | cytosol | - | WP_014230592.1 | -
Acylphosphatase (C16:1) | H2O + Hexadecanoyl-phosphate (n-C16:1) → 2 H+ + Hexadecenoate (n-C16:1) + Phosphate | cytosol | - | WP_014231913.1 | -
Acyl-(acyl carrier protein):phosphate acyltransferase (C18:0) | H+ + Octadecanoyl-ACP (n-C18:0ACP) + Phosphate → Acyl carrier protein + Octadecanoyl-phosphate (n-C18:0) | cytosol | - | WP_020335644.1 or (WP_004406112.1 and WP_020335644.1) | -
Acyl-phosphate:glycerol-3-phosphate acyltransferase (C18:0) | Glycerol 3-phosphate + Octadecanoyl-phosphate (n-C18:0) → 1-octadecanoyl-sn-glycerol 3-phosphate + H+ + Phosphate | cytosol | - | WP_020335866.1 | -
1-octadecanoyl-sn-glycerol 3-phosphate O-acyltransferase (n-C18:0) | 1-octadecanoyl-sn-glycerol 3-phosphate + Octadecanoyl-ACP (n-C18:0ACP) → Acyl carrier protein + 1,2-dioctadecanoyl-sn-glycerol 3-phosphate | cytosol | 2.3.1.51 | WP_014233066.1 | -
CDP-diacylglycerol synthetase (n-C18:0) | CTP + H+ + 1,2-dioctadecanoyl-sn-glycerol 3-phosphate → CDP-1,2-dioctadecanoylglycerol + Diphosphate | cytosol | 2.7.7.41 | WP_024373059.1 | -
Phosphatidylglycerol synthase (n-C18:0) | CDP-1,2-dioctadecanoylglycerol + Glycerol 3-phosphate → CMP + H+ + Phosphatidylglycerophosphate (dioctadecanoyl, n-C18:0) | cytosol | 2.7.8.5 | WP_014232394.1 | -
Phosphatidylglycerol phosphate phosphatase (n-C18:0) | H2O + Phosphatidylglycerophosphate (dioctadecanoyl, n-C18:0) → Phosphatidylglycerol (dioctadecanoyl, n-C18:0) + Phosphate | cytosol | 3.1.3.27 | WP_020333702.1 or WP_024372613.1 | -
Phosphatidylserine syntase (n-C18:0) | CDP-1,2-dioctadecanoylglycerol + L-Serine → CMP + H+ + Phosphatidylserine (dioctadecanoyl, n-C18:0) | cytosol | 2.7.8.8 | WP_020334021.1 | -
Phosphatidylserine decarboxylase (n-C18:0) | H+ + Phosphatidylserine (dioctadecanoyl, n-C18:0) → CO2 + Phosphatidylethanolamine (dioctadecanoyl, n-C18:0) | cytosol | 4.1.1.65 | WP_020336190.1 | -
Phosphatidate phosphatase (n-C18:0) | H2O + 1,2-dioctadecanoyl-sn-glycerol 3-phosphate → 1,2-Diacyl-sn-glycerol (dioctadecanoyl, n-C18:0) + Phosphate | cytosol | - | WP_024372613.1 | -
Diacylglycerol kinase (n-C18:0) | 1,2-Diacyl-sn-glycerol (dioctadecanoyl, n-C18:0) + ATP → ADP + H+ + 1,2-dioctadecanoyl-sn-glycerol 3-phosphate | cytosol | - | WP_014230592.1 | -
Acylphosphatase (C18:0) | H2O + Octadecanoyl-phosphate (n-C18:0) → 2 H+ + Octadecanoate (n-C18:0) + Phosphate | cytosol | - | WP_014231913.1 | -
2-acyl-glycerophospho-ethanolamine acyltransferase (n-C18:0) | 2-Acyl-sn-glycero-3-phosphoethanolamine (n-C18:0) + ATP + Octadecanoate (n-C18:0) → AMP + Phosphatidylethanolamine (dioctadecanoyl, n-C18:0) + Diphosphate | cytosol | 2.3.1.40 | WP_020336159.1 | -
Acyl-(acyl carrier protein):phosphate acyltransferase (C18:1) | H+ + Cis-octadec-11-enoyl-[acyl-carrier protein] (n-C18:1) + Phosphate → Acyl carrier protein + Octadecanoyl-phosphate (n-C18:1) | cytosol | - | WP_020335644.1 or (WP_004406112.1 and WP_020335644.1) | -
Acyl-phosphate:glycerol-3-phosphate acyltransferase (C18:1) | Glycerol 3-phosphate + Octadecanoyl-phosphate (n-C18:1) → 1-octadec-11-enoyl-sn-glycerol 3-phosphate + H+ + Phosphate | cytosol | - | WP_020335866.1 | -
1-octadec-7-enoyl-sn-glycerol 3-phosphate O-acyltransferase (n-C18:1) | 1-octadec-11-enoyl-sn-glycerol 3-phosphate + Cis-octadec-11-enoyl-[acyl-carrier protein] (n-C18:1) → Acyl carrier protein + 1,2-dioctadec-11-enoyl-sn-glycerol 3-phosphate | cytosol | 2.3.1.51 | WP_014233066.1 | -
CDP-diacylglycerol synthetase (n-C18:1) | CTP + H+ + 1,2-dioctadec-11-enoyl-sn-glycerol 3-phosphate → CDP-1,2-dioctadec-11-enoylglycerol + Diphosphate | cytosol | 2.7.7.41 | WP_024373059.1 | -
Phosphatidylglycerol synthase (n-C18:1) | CDP-1,2-dioctadec-11-enoylglycerol + Glycerol 3-phosphate → CMP + H+ + Phosphatidylglycerophosphate (dioctadec-11-enoyl, n-C18:1) | cytosol | 2.7.8.5 | WP_014232394.1 | -
Phosphatidylglycerol phosphate phosphatase (n-C18:1) | H2O + Phosphatidylglycerophosphate (dioctadec-11-enoyl, n-C18:1) → Phosphatidylglycerol (dioctadec-11-enoyl, n-C18:1) + Phosphate | cytosol | 3.1.3.27 | WP_020333702.1 or WP_024372613.1 | -
Phosphatidylserine syntase (n-C18:1) | CDP-1,2-dioctadec-11-enoylglycerol + L-Serine → CMP + H+ + Phosphatidylserine (dioctadec-11-enoyl, n-C18:1) | cytosol | 2.7.8.8 | WP_020334021.1 | -
Phosphatidylserine decarboxylase (n-C18:1) | H+ + Phosphatidylserine (dioctadec-11-enoyl, n-C18:1) → CO2 + Phosphatidylethanolamine (dioctadec-11-enoyl, n-C18:1) | cytosol | 4.1.1.65 | WP_020336190.1 | -
Phosphatidate phosphatase (n-C18:1) | H2O + 1,2-dioctadec-11-enoyl-sn-glycerol 3-phosphate → 1,2-Diacyl-sn-glycerol (dioctadec-11-enoyl, n-C18:1) + Phosphate | cytosol | - | WP_024372613.1 | -
Diacylglycerol kinase (n-C18:1) | 1,2-Diacyl-sn-glycerol (dioctadec-11-enoyl, n-C18:1) + ATP → ADP + H+ + 1,2-dioctadec-11-enoyl-sn-glycerol 3-phosphate | cytosol | - | WP_014230592.1 | -
Acylphosphatase (C18:1) | H2O + Octadecanoyl-phosphate (n-C18:1) → 2 H+ + Octadecenoate (n-C18:1) + Phosphate | cytosol | - | WP_014231913.1 | -
Glycerophosphodiester phosphodiesterase (Glycerophosphocholine) | Sn-Glycero-3-phosphocholine + H2O → Choline + Glycerol 3-phosphate + H+ | cytosol | 3.1.4.46 | WP_020334316.1 or WP_024373029.1 | -
Glycerol-3-phosphate acyltransferase (C12:0) | Dodecanoyl-ACP (n-C12:0ACP) + Glycerol 3-phosphate → 1-dodecanoyl-sn-glycerol 3-phosphate + Acyl carrier protein | cytosol | 2.3.1.15 | WP_004406112.1 or WP_020334036.1 or (WP_004406112.1 and WP_020334036.1) | -
Glycerol-3-phosphate acyltransferase (C14:0) | Glycerol 3-phosphate + Myristoyl-ACP (n-C14:0ACP) → 1-tetradecanoyl-sn-glycerol 3-phosphate + Acyl carrier protein | cytosol | 2.3.1.15 | WP_004406112.1 or WP_020334036.1 or (WP_004406112.1 and WP_020334036.1) | -
Glycerol-3-phosphate acyltransferase (C14:1) | Glycerol 3-phosphate + Cis-tetradec-7-enoyl-[acyl-carrier protein] (n-C14:1) → 1-tetradec-7-enoyl-sn-glycerol 3-phosphate + Acyl carrier protein | cytosol | 2.3.1.15 | WP_004406112.1 or WP_020334036.1 or (WP_004406112.1 and WP_020334036.1) | -
Glycerol-3-phosphate acyltransferase (C16:0) | Glycerol 3-phosphate + Palmitoyl-ACP (n-C16:0ACP) → 1-hexadecanoyl-sn-glycerol 3-phosphate + Acyl carrier protein | cytosol | 2.3.1.15 | WP_004406112.1 or WP_020334036.1 or (WP_004406112.1 and WP_020334036.1) | -
Glycerol-3-phosphate acyltransferase (C16:1) | Glycerol 3-phosphate + Cis-hexadec-9-enoyl-[acyl-carrier protein] (n-C16:1) → 1-hexadec-9-enoyl-sn-glycerol 3-phosphate + Acyl carrier protein | cytosol | 2.3.1.15 | WP_004406112.1 or WP_020334036.1 or (WP_004406112.1 and WP_020334036.1) | -
Glycerol-3-phosphate acyltransferase (C18:0) | Glycerol 3-phosphate + Octadecanoyl-ACP (n-C18:0ACP) → 1-octadecanoyl-sn-glycerol 3-phosphate + Acyl carrier protein | cytosol | 2.3.1.15 | WP_004406112.1 or WP_020334036.1 or (WP_004406112.1 and WP_020334036.1) | -
Glycerol-3-phosphate acyltransferase (C18:1) | Glycerol 3-phosphate + Cis-octadec-11-enoyl-[acyl-carrier protein] (n-C18:1) → 1-octadec-11-enoyl-sn-glycerol 3-phosphate + Acyl carrier protein | cytosol | 2.3.1.15 | WP_004406112.1 or WP_020334036.1 or (WP_004406112.1 and WP_020334036.1) | -
Glycerol-3-phosphate dehydrogenase (NAD) | Glycerol 3-phosphate + Nicotinamide adenine dinucleotide ⇌ Dihydroxyacetone phosphate + H+ + Nicotinamide adenine dinucleotide - reduced | cytosol | 1.1.1.94 | WP_014233865.1 | -
Glycerol-3-phosphate dehydrogenase (NADP) | Dihydroxyacetone phosphate + H+ + Nicotinamide adenine dinucleotide phosphate - reduced → Glycerol 3-phosphate + Nicotinamide adenine dinucleotide phosphate | cytosol | 1.1.1.94 | WP_020336194.1 | -
Glycerophosphodiester phosphodiesterase (Glycerophosphocholine) | Sn-Glycero-3-phosphocholine + H2O → Choline + Glycerol 3-phosphate + H+ | periplasm | 3.1.4.46 | WP_020334316.1 | -
Glycerophosphodiester phosphodiesterase (Glycerophosphoserine) | Glycerophosphoserine + H2O → Glycerol 3-phosphate + H+ + L-Serine | cytosol | 3.1.4.46 | WP_020334316.1 or WP_024373029.1 | -
Glycerophosphodiester phosphodiesterase (Glycerophosphoserine) | Glycerophosphoserine + H2O → Glycerol 3-phosphate + H+ + L-Serine | periplasm | 3.1.4.46 | WP_020334316.1 | -
Glycerophosphodiester phosphodiesterase (Glycerophosphoglycerol) | Glycerophosphoglycerol + H2O → Glycerol + Glycerol 3-phosphate + H+ | cytosol | 3.1.4.46 | WP_020334316.1 or WP_024373029.1 | -
Glycerophosphodiester phosphodiesterase (Glycerophosphoglycerol) | Glycerophosphoglycerol + H2O → Glycerol + Glycerol 3-phosphate + H+ | periplasm | 3.1.4.46 | WP_020334316.1 | -
Cardiolipin synthase (periplasmic, n-C12:0) | 2 Phosphatidylglycerol (didodecanoyl, n-C12:0) ⇌ Cardiolipin (tetradodecanoyl, n-C12:0) + Glycerol | periplasm | - | WP_014231527.1 or WP_014233632.1 | -
Cardiolipin hydrolase (periplasm, n-C12:0) | Cardiolipin (tetradodecanoyl, n-C12:0) + H2O → H+ + 1,2-didodecanoyl-sn-glycerol 3-phosphate + Phosphatidylglycerol (didodecanoyl, n-C12:0) | periplasm | - | - | -
Phospholipase A2 (phosphatidate, n-C12:0) (periplasm) | H2O + 1,2-didodecanoyl-sn-glycerol 3-phosphate → 1-dodecanoyl-sn-glycerol 3-phosphate + Dodecanoate (n-C12:0) + H+ | periplasm | 3.1.1.4 | - | -
Lysophospholipase L1 (2-acylglycerophosphotidate, n-C12:0) (periplasm) | 1-dodecanoyl-sn-glycerol 3-phosphate + H2O → Dodecanoate (n-C12:0) + Glycerol 3-phosphate + H+ | periplasm | 3.1.1.5 | WP_014234243.1 | -
Cardiolipin synthase (periplasmic, n-C14:0) | 2 Phosphatidylglycerol (ditetradecanoyl, n-C14:0) ⇌ Cardiolipin (tetratetradecanoyl, n-C14:0) + Glycerol | periplasm | - | WP_014231527.1 or WP_014233632.1 | -
Cardiolipin hydrolase (periplasm, n-C14:0) | Cardiolipin (tetratetradecanoyl, n-C14:0) + H2O → H+ + 1,2-ditetradecanoyl-sn-glycerol 3-phosphate + Phosphatidylglycerol (ditetradecanoyl, n-C14:0) | periplasm | - | - | -
Phospholipase A2 (phosphatidate, n-C14:0) (periplasm) | H2O + 1,2-ditetradecanoyl-sn-glycerol 3-phosphate → 1-tetradecanoyl-sn-glycerol 3-phosphate + H+ + Tetradecanoate (n-C14:0) | periplasm | 3.1.1.4 | - | -
Lysophospholipase L1 (2-acylglycerophosphotidate, n-C14:0) (periplasm) | 1-tetradecanoyl-sn-glycerol 3-phosphate + H2O → Glycerol 3-phosphate + H+ + Tetradecanoate (n-C14:0) | periplasm | 3.1.1.5 | WP_014234243.1 | -
Cardiolipin synthase (periplasmic, n-C14:1) | 2 Phosphatidylglycerol (ditetradec-7-enoyl, n-C14:1) ⇌ Cardiolipin (tetratetradec-7-enoyl, n-C14:1) + Glycerol | periplasm | - | WP_014231527.1 or WP_014233632.1 | -
Cardiolipin hydrolase (periplasm, n-C14:1) | Cardiolipin (tetratetradec-7-enoyl, n-C14:1) + H2O → H+ + 1,2-ditetradec-7-enoyl-sn-glycerol 3-phosphate + Phosphatidylglycerol (ditetradec-7-enoyl, n-C14:1) | periplasm | - | - | -
Phospholipase A2 (phosphatidate, n-C14:1) (periplasm) | H2O + 1,2-ditetradec-7-enoyl-sn-glycerol 3-phosphate → 1-tetradec-7-enoyl-sn-glycerol 3-phosphate + H+ + Tetradecenoate (n-C14:1) | periplasm | 3.1.1.4 | - | -
Lysophospholipase L1 (2-acylglycerophosphotidate, n-C14:1) (periplasm) | 1-tetradec-7-enoyl-sn-glycerol 3-phosphate + H2O → Glycerol 3-phosphate + H+ + Tetradecenoate (n-C14:1) | periplasm | 3.1.1.5 | WP_014234243.1 | -
Cardiolipin synthase (periplasmic, n-C16:0) | 2 Phosphatidylglycerol (dihexadecanoyl, n-C16:0) ⇌ Cardiolipin (tetrahexadecanoyl, n-C16:0) + Glycerol | periplasm | - | WP_014231527.1 or WP_014233632.1 | -
Cardiolipin hydrolase (periplasm, n-C16:0) | Cardiolipin (tetrahexadecanoyl, n-C16:0) + H2O → H+ + 1,2-dihexadecanoyl-sn-glycerol 3-phosphate + Phosphatidylglycerol (dihexadecanoyl, n-C16:0) | periplasm | - | - | -
Phospholipase A2 (phosphatidate, n-C16:0) (periplasm) | H2O + 1,2-dihexadecanoyl-sn-glycerol 3-phosphate → 1-hexadecanoyl-sn-glycerol 3-phosphate + H+ + Hexadecanoate (n-C16:0) | periplasm | 3.1.1.4 | - | -
Lysophospholipase L1 (2-acylglycerophosphotidate, n-C16:0) (periplasm) | 1-hexadecanoyl-sn-glycerol 3-phosphate + H2O → Glycerol 3-phosphate + H+ + Hexadecanoate (n-C16:0) | periplasm | 3.1.1.5 | WP_014234243.1 | -
Cardiolipin synthase (periplasmic, n-C16:1) | 2 Phosphatidylglycerol (dihexadec-9-enoyl, n-C16:1) ⇌ Cardiolipin (tetrahexadec-9-enoyl, n-C16:1) + Glycerol | periplasm | - | WP_014231527.1 or WP_014233632.1 | -
Cardiolipin hydrolase (periplasm, n-C16:1) | Cardiolipin (tetrahexadec-9-enoyl, n-C16:1) + H2O → H+ + 1,2-dihexadec-9-enoyl-sn-glycerol 3-phosphate + Phosphatidylglycerol (dihexadec-9-enoyl, n-C16:1) | periplasm | - | - | -
Phosphatidate phosphatase (periplasmic, n-C16:1) | H2O + 1,2-dihexadec-9-enoyl-sn-glycerol 3-phosphate → 1,2-Diacyl-sn-glycerol (dihexadec-9-enoyl, n-C16:1) + Phosphate | periplasm | - | WP_024372613.1 | -
Phospholipase A2 (phosphatidate, n-C16:1) (periplasm) | H2O + 1,2-dihexadec-9-enoyl-sn-glycerol 3-phosphate → 1-hexadec-9-enoyl-sn-glycerol 3-phosphate + H+ + Hexadecenoate (n-C16:1) | periplasm | - | - | -
Lysophospholipase L1 (2-acylglycerophosphotidate, n-C16:1) (periplasm) | 1-hexadec-9-enoyl-sn-glycerol 3-phosphate + H2O → Glycerol 3-phosphate + H+ + Hexadecenoate (n-C16:1) | periplasm | - | WP_014234243.1 | -
Cardiolipin synthase (periplasmic, n-C18:0) | 2 Phosphatidylglycerol (dioctadecanoyl, n-C18:0) ⇌ Cardiolipin (tetraoctadecanoyl, n-C18:0) + Glycerol | periplasm | - | WP_014231527.1 or WP_014233632.1 | -
Cardiolipin hydrolase (periplasm, n-C18:0) | Cardiolipin (tetraoctadecanoyl, n-C18:0) + H2O → H+ + 1,2-dioctadecanoyl-sn-glycerol 3-phosphate + Phosphatidylglycerol (dioctadecanoyl, n-C18:0) | periplasm | - | - | -
Phospholipase A2 (phosphatidate, n-C18:0) (periplasm) | H2O + 1,2-dioctadecanoyl-sn-glycerol 3-phosphate → 1-octadecanoyl-sn-glycerol 3-phosphate + H+ + Octadecanoate (n-C18:0) | periplasm | 3.1.1.4 | - | -
Lysophospholipase L1 (2-acylglycerophosphotidate, n-C18:0) (periplasm) | 1-octadecanoyl-sn-glycerol 3-phosphate + H2O → Glycerol 3-phosphate + H+ + Octadecanoate (n-C18:0) | periplasm | 3.1.1.5 | WP_014234243.1 | -
Cardiolipin synthase (periplasmic, n-C18:1) | 2 Phosphatidylglycerol (dioctadec-11-enoyl, n-C18:1) ⇌ Cardiolipin (tetraoctadec-11-enoyl, n-C18:1) + Glycerol | periplasm | - | WP_014231527.1 or WP_014233632.1 | -
Cardiolipin hydrolase (periplasm, n-C18:1) | Cardiolipin (tetraoctadec-11-enoyl, n-C18:1) + H2O → H+ + 1,2-dioctadec-11-enoyl-sn-glycerol 3-phosphate + Phosphatidylglycerol (dioctadec-11-enoyl, n-C18:1) | periplasm | - | - | -
Phosphatidate phosphatase (periplasmic, n-C18:1) | H2O + 1,2-dioctadec-11-enoyl-sn-glycerol 3-phosphate → 1,2-Diacyl-sn-glycerol (dioctadec-11-enoyl, n-C18:1) + Phosphate | periplasm | - | WP_024372613.1 | -
Phospholipase A2 (phosphatidate, n-C18:1) (periplasm) | H2O + 1,2-dioctadec-11-enoyl-sn-glycerol 3-phosphate → 1-octadec-11-enoyl-sn-glycerol 3-phosphate + H+ + Octadecenoate (n-C18:1) | periplasm | - | - | -
Lysophospholipase L1 (2-acylglycerophosphotidate, n-C18:1) (periplasm) | 1-octadec-11-enoyl-sn-glycerol 3-phosphate + H2O → Glycerol 3-phosphate + H+ + Octadecenoate (n-C18:1) | periplasm | - | WP_014234243.1 | -
Glycerophosphodiester phosphodiesterase (Glycerophosphoinositol) | Sn-Glycero-3-phospho-1-inositol + H2O → Glycerol 3-phosphate + H+ + Myo-Inositol | cytosol | 3.1.4.44 | WP_020334316.1 or WP_024373029.1 | -
Glycerophosphodiester phosphodiesterase (Glycerophosphoinositol) | Sn-Glycero-3-phospho-1-inositol + H2O → Glycerol 3-phosphate + H+ + Myo-Inositol | periplasm | 3.1.4.44 | WP_020334316.1 | -
Lysophospholipase L2 (2-acylglycerophosphoethanolamine, n-C16:0) | 2-Acyl-sn-glycero-3-phosphoethanolamine (n-C16:0) + H2O → Sn-Glycero-3-phosphoethanolamine + H+ + Hexadecanoate (n-C16:0) | cytosol | 3.1.1.5 | WP_020334054.1 | -
Glycerophosphodiester phosphodiesterase (Glycerophosphoethanolamine) | Sn-Glycero-3-phosphoethanolamine + H2O → Ethanolamine + Glycerol 3-phosphate + H+ | cytosol | 3.1.4.46 | WP_020334316.1 or WP_024373029.1 | -
Lysophospholipase L2 (2-acylglycerophosphoethanolamine, n-C16:1) | 2-Acyl-sn-glycero-3-phosphoethanolamine (n-C16:1) + H2O → Sn-Glycero-3-phosphoethanolamine + H+ + Hexadecenoate (n-C16:1) | cytosol | - | WP_020334054.1 | -
Lysophospholipase L2 (2-acylglycerophosphoethanolamine, n-C18:0) | 2-Acyl-sn-glycero-3-phosphoethanolamine (n-C18:0) + H2O → Sn-Glycero-3-phosphoethanolamine + H+ + Octadecanoate (n-C18:0) | cytosol | 3.1.1.5 | WP_020334054.1 | -
Phosphatidylglycerol phosphate phosphatase (periplasm, n-C14:0) | H2O + Phosphatidylglycerophosphate (didodecanoyl, n-C12:0) → Phosphatidylglycerol (didodecanoyl, n-C12:0) + Phosphate | periplasm | 3.1.3.27 | WP_020333702.1 or WP_024372613.1 | -
Phosphatidylglycerol phosphate phosphatase (periplasm, n-C14:0) | H2O + Phosphatidylglycerophosphate (ditetradecanoyl, n-C14:0) → Phosphatidylglycerol (ditetradecanoyl, n-C14:0) + Phosphate | periplasm | - | WP_020333702.1 or WP_024372613.1 | -
Phosphatidylglycerol phosphate phosphatase (periplasm, n-C14:1) | H2O + Phosphatidylglycerophosphate (ditetradec-7-enoyl, n-C14:1) → Phosphatidylglycerol (ditetradec-7-enoyl, n-C14:1) + Phosphate | periplasm | - | WP_020333702.1 or WP_024372613.1 | -
Phosphatidylglycerol phosphate phosphatase (periplasm, n-C16:0) | H2O + Phosphatidylglycerophosphate (dihexadecanoyl, n-C16:0) → Phosphatidylglycerol (dihexadecanoyl, n-C16:0) + Phosphate | periplasm | 3.1.3.27 | WP_020333702.1 or WP_024372613.1 | -
Phosphatidylglycerol phosphate phosphatase (periplasm, n-C16:1) | H2O + Phosphatidylglycerophosphate (dihexadec-9-enoyl, n-C16:1) → Phosphatidylglycerol (dihexadec-9-enoyl, n-C16:1) + Phosphate | periplasm | 3.1.3.27 | WP_020333702.1 or WP_024372613.1 | -
Phosphatidylglycerol phosphate phosphatase (periplasm, n-C18:0) | H2O + Phosphatidylglycerophosphate (dioctadecanoyl, n-C18:0) → Phosphatidylglycerol (dioctadecanoyl, n-C18:0) + Phosphate | periplasm | 3.1.3.27 | WP_020333702.1 or WP_024372613.1 | -
Phosphatidylglycerol phosphate phosphatase (periplasm, n-C18:1) | H2O + Phosphatidylglycerophosphate (dioctadec-11-enoyl, n-C18:1) → Phosphatidylglycerol (dioctadec-11-enoyl, n-C18:1) + Phosphate | periplasm | 3.1.3.27 | WP_020333702.1 or WP_024372613.1 | -
Phospholipase A1 (phosphatidylethanolamine, n-C16:1) (periplasm) | H2O + Phosphatidylethanolamine (dihexadec-9enoyl, n-C16:1) → 2-Acyl-sn-glycero-3-phosphoethanolamine (n-C16:1) + H+ + Hexadecenoate (n-C16:1) | periplasm | - | - | -
Phospholipase A2 (phosphatidylethanolamine, n-C12:0) (periplasm) | H2O + Phosphatidylethanolamine (didodecanoyl, n-C12:0) → 1-Acyl-sn-glycero-3-phosphoethanolamine (n-C12:0) + Dodecanoate (n-C12:0) + H+ | periplasm | - | - | -
Lysophospholipase L1 (2-acylglycerophosphoethanolamine, n-C12:0) (periplasm) | 1-Acyl-sn-glycero-3-phosphoethanolamine (n-C12:0) + H2O → Dodecanoate (n-C12:0) + Sn-Glycero-3-phosphoethanolamine + H+ | periplasm | - | WP_014234243.1 | -
Glycerophosphodiester phosphodiesterase (Glycerophosphoethanolamine) | Sn-Glycero-3-phosphoethanolamine + H2O → Ethanolamine + Glycerol 3-phosphate + H+ | periplasm | 3.1.4.46 | WP_020334316.1 | -
Phospholipase A2 (phosphatidylethanolamine, n-C14:0) (periplasm) | H2O + Phosphatidylethanolamine (ditetradecanoyl, n-C14:0) → 1-Acyl-sn-glycero-3-phosphoethanolamine (n-C14:0) + H+ + Tetradecanoate (n-C14:0) | periplasm | - | - | -
Lysophospholipase L1 (2-acylglycerophosphoethanolamine, n-C14:0) (periplasm) | 1-Acyl-sn-glycero-3-phosphoethanolamine (n-C14:0) + H2O → Sn-Glycero-3-phosphoethanolamine + H+ + Tetradecanoate (n-C14:0) | periplasm | - | WP_014234243.1 | -
Phospholipase A2 (phosphatidylethanolamine, n-C14:1) (periplasm) | H2O + Phosphatidylethanolamine (ditetradec-7-enoyl, n-C14:1) → 1-Acyl-sn-glycero-3-phosphoethanolamine (n-C14:1) + H+ + Tetradecenoate (n-C14:1) | periplasm | - | - | -
Lysophospholipase L1 (2-acylglycerophosphoethanolamine, n-C14:1) (periplasm) | 1-Acyl-sn-glycero-3-phosphoethanolamine (n-C14:1) + H2O → Sn-Glycero-3-phosphoethanolamine + H+ + Tetradecenoate (n-C14:1) | periplasm | - | WP_014234243.1 | -
Phospholipase A2 (phosphatidylethanolamine, n-C16:0) (periplasm) | H2O + Phosphatidylethanolamine (dihexadecanoyl, n-C16:0) → 1-Acyl-sn-glycero-3-phosphoethanolamine (n-C16:0) + H+ + Hexadecanoate (n-C16:0) | periplasm | - | - | -
Lysophospholipase L1 (2-acylglycerophosphoethanolamine, n-C16:0) (periplasm) | 1-Acyl-sn-glycero-3-phosphoethanolamine (n-C16:0) + H2O → Sn-Glycero-3-phosphoethanolamine + H+ + Hexadecanoate (n-C16:0) | periplasm | - | WP_014234243.1 | -
Phospholipase A2 (phosphatidylethanolamine, n-C18:0) (periplasm) | H2O + Phosphatidylethanolamine (dioctadecanoyl, n-C18:0) → 1-Acyl-sn-glycero-3-phosphoethanolamine (n-C18:0) + H+ + Octadecanoate (n-C18:0) | periplasm | - | - | -
Lysophospholipase L1 (2-acylglycerophosphoethanolamine, n-C18:0) (periplasm) | 1-Acyl-sn-glycero-3-phosphoethanolamine (n-C18:0) + H2O → Sn-Glycero-3-phosphoethanolamine + H+ + Octadecanoate (n-C18:0) | periplasm | - | WP_014234243.1 | -
Phospholipase A2 (phosphatidylethanolamine, n-C18:1) (periplasm) | H2O + Phosphatidylethanolamine (dioctadec-11-enoyl, n-C18:1) → 1-Acyl-sn-glycero-3-phosphoethanolamine (n-C18:1) + H+ + Octadecenoate (n-C18:1) | periplasm | - | - | -
Lysophospholipase L1 (2-acylglycerophosphoethanolamine, n-C18:1) (periplasm) | 1-Acyl-sn-glycero-3-phosphoethanolamine (n-C18:1) + H2O → Sn-Glycero-3-phosphoethanolamine + H+ + Octadecenoate (n-C18:1) | periplasm | - | WP_014234243.1 | -

Genes: WP_020336159.1, WP_020335644.1, WP_004406112.1, WP_014233066.1, WP_020335866.1, WP_014231913.1, WP_014231527.1, WP_014233632.1, WP_014230592.1, WP_024373059.1, WP_020334036.1, WP_014233865.1, WP_020336194.1, WP_020334316.1, WP_024373029.1, WP_014234243.1, WP_020334054.1, WP_024372613.1, WP_020333702.1, WP_014232394.1, WP_020336190.1, WP_020334021.1

Subsystem: Glycerophospholipid metabolism